Organism: Homo sapiens
Evidence: text mining, prediction, high-throughput screens or automatic expansion of pathway diagrams; not curated as such by hand

Text-mined or predicted regulation:
- Transcription factors without a cited paper, each regulates transcription of [this gene product]: ASCL1, CLOCK, HSF1, MAFB, MYCN, MYOD1, PRDM14, SNAI2, TP63, ZNF750 [ReMap, DoRothEA confidence D]; CEBPA, EGR1, ESR1, ETS1, FOS, FOXA1, GATA2, GATA3, HNF4A, MITF, SOX2, SPI1, STAT1, TP53 [PAZAR, DoRothEA confidence D]; CTCF, TFAP2C, ZNF263 [PAZAR, ReMap, DoRothEA confidence B]; E2F1 [RegNetwork, TRED, DoRothEA confidence D]; RUNX1 [JASPAR, PAZAR, DoRothEA confidence C]

Target: KLHL29
Identifier: Q96CT2
Protein name: Kelch-like protein 29